Pathway: Vibrio cholerae infection - Xanthomonas campestris pv. campestris ATCC 33913
KEGG pathway xcc05110
Organism: Xanthomonas campestris pv. campestris ATCC 33913 (Prokaryotes > Bacteria > other Gammaproteobacteria > Xanthomonas)
The steps and any description are KEGG's general ones. This genome's genes are matched to them by orthology.
Class: Human Diseases > Infectious disease: bacterial

## Genes
* gI (XCC2065): pI protein [K10954]
* gI (XCC2068): pI protein [K10954]
